Organism: Sporomusa malonica. Proteins placed by automatic annotation (unreviewed entries).

Sub-pathway: L-valine from pyruvate
Step 1 of 4: acetolactate synthase (EC 2.2.1.6). Genes: SAMN04488500_104267 (A0A1W1ZY70), SAMN04488500_104268 (A0A1W1ZYD9), SAMN04488500_10941 (A0A1W2C0L2), SAMN04488500_11151 (A0A1W2CQ82), SAMN04488500_11157 (A0A1W2CQB3)
  2 pyruvate + H(+) = (2S)-2-acetolactate + CO2 [RHEA:25249]
Step 2 of 4: ketol-acid reductoisomerase (NADP(+)) (EC 1.1.1.86); ketol-acid reductoisomerase [NAD(P)(+)] (EC 1.1.1.383). Genes: ilvC (SAMN04488500_11152, A0A1W2CPI7)
  (2R)-2,3-dihydroxy-3-methylbutanoate + NADP(+) = (2S)-2-acetolactate + NADPH + H(+) [RHEA:22068]
  (2R,3R)-2,3-dihydroxy-3-methylpentanoate + NADP(+) = (S)-2-ethyl-2-hydroxy-3-oxobutanoate + NADPH + H(+) [RHEA:13493]
Step 3 of 4: dihydroxy-acid dehydratase (EC 4.2.1.9). Genes: ilvD (SAMN04488500_1478, A0A1W2F6B8)
  (2R)-2,3-dihydroxy-3-methylbutanoate = 3-methyl-2-oxobutanoate + H2O [RHEA:24809]
  (2R,3R)-2,3-dihydroxy-3-methylpentanoate = (S)-3-methyl-2-oxopentanoate + H2O [RHEA:27694]
Step 3 of 4: dihydroxy-acid dehydratase (EC 4.2.1.9). Genes: ilvD (SAMN04488500_102337, A0A1W1YZZ0)
  (2R,3R)-2,3-dihydroxy-3-methylpentanoate = (S)-3-methyl-2-oxopentanoate + H2O [RHEA:27694]
  (2R)-2,3-dihydroxy-3-methylbutanoate = 3-methyl-2-oxobutanoate + H2O [RHEA:24809]
Step 4 of 4: branched-chain-amino-acid transaminase (EC 2.6.1.42). Genes: SAMN04488500_10711 (A0A1W2BAJ7), SAMN04488500_11650 (A0A1W2DJ36)
  L-leucine + 2-oxoglutarate = 4-methyl-2-oxopentanoate + L-glutamate [RHEA:18321]
  L-valine + 2-oxoglutarate = 3-methyl-2-oxobutanoate + L-glutamate [RHEA:24813]
  L-isoleucine + 2-oxoglutarate = (S)-3-methyl-2-oxopentanoate + L-glutamate [RHEA:24801]

Pathway: L-valine biosynthesis (amino-acid biosynthesis) in Sporomusa malonica.
